IMP biosynthesis via salvage pathway in Eremothecium sinecaudum

Class: Purine metabolism. Proteins placed by automatic annotation (unreviewed entries).

Other members. Genes: AW171_hschr85016 (A0A0X8HWV8)
